L-isoleucine biosynthesis in Aminicella lysinilytica

Class: Amino-acid biosynthesis. Proteins placed by automatic annotation (unreviewed entries).

Sub-pathway: L-isoleucine from 2-oxobutanoate
Step 1 of 4: acetolactate synthase (EC 2.2.1.6). Genes: EV211_13324 (A0A4R6PXQ3), EV211_13323 (A0A4R6PYX5)
  2 pyruvate + H(+) = (2S)-2-acetolactate + CO2 [RHEA:25249]
Step 2 of 4: ketol-acid reductoisomerase (NADP(+)) (EC 1.1.1.86); ketol-acid reductoisomerase [NAD(P)(+)] (EC 1.1.1.383). Genes: ilvC (EV211_13325, A0A4V3CQW5)
  (2R)-2,3-dihydroxy-3-methylbutanoate + NADP(+) = (2S)-2-acetolactate + NADPH + H(+) [RHEA:22068]
  (2R,3R)-2,3-dihydroxy-3-methylpentanoate + NADP(+) = (S)-2-ethyl-2-hydroxy-3-oxobutanoate + NADPH + H(+) [RHEA:13493]
Step 3 of 4: dihydroxy-acid dehydratase (EC 4.2.1.9). Genes: ilvD (EV211_13326, A0A4R6PZP3)
  (2R)-2,3-dihydroxy-3-methylbutanoate = 3-methyl-2-oxobutanoate + H2O [RHEA:24809]
  (2R,3R)-2,3-dihydroxy-3-methylpentanoate = (S)-3-methyl-2-oxopentanoate + H2O [RHEA:27694]
Step 4 of 4: branched-chain-amino-acid transaminase (EC 2.6.1.42). Genes: EV211_12621 (A0A4R6Q290)
  L-isoleucine + 2-oxoglutarate = (S)-3-methyl-2-oxopentanoate + L-glutamate [RHEA:24801]
  L-valine + 2-oxoglutarate = 3-methyl-2-oxobutanoate + L-glutamate [RHEA:24813]
  L-leucine + 2-oxoglutarate = 4-methyl-2-oxopentanoate + L-glutamate [RHEA:18321]
